One subsystem of EMBL GEMs Desulfovibrio gracilis DSM 16080, a genome-scale metabolic model of Desulfovibrio gracilis DSM 16080: 3 reactions and 2 genes.
The model file names no subsystems; reactions are grouped by the subsystem or pathway that their identifiers have in BiGG, VMH, KEGG or MetaCyc, so a group may be only a fragment of its pathway.

reaction | equation | compartment | EC | gene rule | PMID
Fatty acid  CoA ligase  hexadecanoate | ATP + CoA + Hexadecanoate (n-C16:0) => AMP + Palmitoyl-CoA (n-C16:0CoA) + Diphosphate | cytosol | 6.2.1.3 | WP_078717105.1 or WP_078717853.1 | -
Fatty acid  CoA ligase  hexadecenoate | ATP + CoA + Hexadecenoate (n-C16:1) => AMP + Hexadecenoyl-CoA (n-C16:1CoA) + Diphosphate | cytosol | - | WP_078717105.1 or WP_078717853.1 | -
Fatty acid  CoA ligase  octadecenoate | ATP + CoA + Octadecenoate (n-C18:1) => AMP + Octadecenoyl-CoA (n-C18:1CoA) + Diphosphate | cytosol | - | WP_078717105.1 or WP_078717853.1 | -

Genes: WP_078717105.1, WP_078717853.1

Subsystem: Fatty acid activation